Organism: Robiginitalea biformata HTCC2501. Proteins placed by automatic annotation (unreviewed entries).

Member: aldose 1-epimerase (EC 5.1.3.3). Genes: RB2501_09535 (A4CJM7)
  alpha-D-glucose = beta-D-glucose [RHEA:10264]
Other members. Genes: RB2501_11577 (A4CMS2)

Pathway: hexose metabolism (carbohydrate metabolism) in Robiginitalea biformata HTCC2501.
